# Methane metabolism - Flavobacterium plurextorum
KEGG pathway fplu00680
Organism: Flavobacterium plurextorum (Prokaryotes > Bacteria > Bacteroidota > Flavobacterium)
Genes are placed on KEGG's reference pathway by orthology. The organism may not use every step.
Class: Metabolism > Energy metabolism

Methane is metabolized principally by methanotrophs and methanogens in the global carbon cycle. Methanotrophs consume methane as the only source of carbon, while methanogens produce methane as a metabolic byproduct. Methylotrophs, which are microorganisms that can obtain energy for growth by oxidizing one-carbon compounds, such as methanol and methane, are situated between methanotrophs and methanogens. Methanogens can obtain energy for growth by converting a limited number of substrates to methane under anaerobic conditions. Three types of methanogenic pathways are known: CO2 to methane, methanol to methane, and acetate to methane. Methanogens use 2-mercaptoethanesulfonate (CoM; coenzyme M) as the terminal methyl carrier in methanogenesis and have four enzymes for CoM biosynthesis. Coenzyme B-Coenzyme M heterodisulfide reductase (Hdr), requiring for the final reaction steps of methanogenic pathway, is divided into two types: cytoplasmic HdrABC in most methanogens and membrane-bound HdrED in Methanosarcina species. In methanotrophs and methyltrophs methane is oxidized to form formaldehyde, which is at the diverging point for further oxidation to CO2 for energy source and assimilation for biosynthesis. There are three pathways that convert formaldehyde to C2 or C3 compounds: serine pathway, ribulose monophosphate pathway, and xylulose monophosphate pathway. The first two pathways are found in prokaryotes and the third is found in yeast. As a special case of methylotrophs, various amines can be used as carbon sources in trimethylamine metabolism.

## Formaldehyde assimilation, ribulose monophosphate pathway (module M00345, complete in this genome)
(1) D-Ribulose 5-phosphate + Formaldehyde <=> D-arabino-Hex-3-ulose 6-phosphate (R05338, EC 4.1.2.43). Catalysed by 3-hexulose-6-phosphate synthase: hxlA (NLG42_16055).
(2) D-arabino-Hex-3-ulose 6-phosphate <=> D-Fructose 6-phosphate (R05339, EC 5.3.1.27). Catalysed by 6-phospho-3-hexuloisomerase: hxlB (NLG42_16060).
(3) D-Fructose 6-phosphate => D-Fructose 1,6-bisphosphate. ATP + D-Fructose 6-phosphate <=> ADP + D-Fructose 1,6-bisphosphate (R00756, EC 2.7.1.11). Catalysed by 6-phosphofructokinase 1: pfkA (NLG42_21110).
(4) D-Fructose 1,6-bisphosphate <=> D-Glyceraldehyde 3-phosphate. D-Fructose 1,6-bisphosphate <=> Glycerone phosphate + D-Glyceraldehyde 3-phosphate (R01068, EC 4.1.2.13). Catalysed by fructose-bisphosphate aldolase, class I: NLG42_04400; fructose-bisphosphate aldolase, class II: fbaA (NLG42_07025).

## Serine biosynthesis, glycerate-3P => serine (module M00020, complete in this genome)
(1) 3-Phospho-D-glycerate => 3-Phosphonooxypyruvate. 3-Phospho-D-glycerate + NAD+ <=> 3-Phosphonooxypyruvate + NADH + H+ (R01513, EC 1.1.1.95). Catalysed by D-3-phosphoglycerate dehydrogenase / 2-oxoglutarate reductase: NLG42_03980, NLG42_12795.
(2) 3-Phosphonooxypyruvate => O-Phospho-L-serine. O-Phospho-L-serine + 2-Oxoglutarate <=> 3-Phosphonooxypyruvate + L-Glutamate (R04173, EC 2.6.1.52). Catalysed by phosphoserine aminotransferase: serC (NLG42_12800).
(3) O-Phospho-L-serine => L-Serine. O-Phospho-L-serine + H2O <=> L-Serine + Orthophosphate (R00582, EC 3.1.3.3). Catalysed by phosphoserine phosphatase: serB (NLG42_08300).

## Further reactions
Glycine => L-Serine. 5,10-Methylenetetrahydrofolate + Glycine + H2O <=> Tetrahydrofolate + L-Serine (R00945, EC 2.1.2.1). Catalysed by glycine hydroxymethyltransferase: NLG42_17170.
2-Phospho-D-glycerate <=> Phosphoenolpyruvate. 2-Phospho-D-glycerate <=> Phosphoenolpyruvate + H2O (R00658, EC 4.2.1.11). Catalysed by enolase 1/2/3: eno (NLG42_01685).
Phosphoenolpyruvate => Oxaloacetate. Orthophosphate + Oxaloacetate <=> H2O + Phosphoenolpyruvate + CO2 (R00345, EC 4.1.1.31). Catalysed by phosphoenolpyruvate carboxylase: NLG42_16705.
Oxaloacetate => (S)-Malate. (S)-Malate + NAD+ <=> Oxaloacetate + NADH + H+ (R00342, EC 1.1.1.37). Catalysed by malate dehydrogenase: mdh (NLG42_11800).
Acetate <=> Acetyl phosphate. ATP + Acetate <=> ADP + Acetyl phosphate (R00315, EC 2.7.2.1). Catalysed by acetate kinase: NLG42_14445.
Acetyl phosphate <=> Acetyl-CoA. Acetyl-CoA + Orthophosphate <=> CoA + Acetyl phosphate (R00230, EC 2.3.1.8). Catalysed by phosphate acetyltransferase: pta (NLG42_14440).
Acetate <=> Acetyl-CoA. ATP + Acetate + CoA <=> AMP + Diphosphate + Acetyl-CoA (R00235, EC 6.2.1.1). Catalysed by acetyl-CoA synthetase: acs (NLG42_15795).
(2R)-3-Sulfolactate => 3-Sulfopyruvate. (2R)-3-Sulfolactate + NAD+ <=> 3-Sulfopyruvate + NADH + H+ (R07136, EC 1.1.1.37). Catalysed by malate dehydrogenase: mdh.
D-Fructose 1,6-bisphosphate => D-Fructose 6-phosphate. D-Fructose 1,6-bisphosphate + H2O <=> D-Fructose 6-phosphate + Orthophosphate (R00762, EC 3.1.3.11). Catalysed by fructose-1,6-bisphosphatase I: fbp (NLG42_02570).
L-Serine => 5,10-Methylenetetrahydromethanopterin. L-Serine + 5,6,7,8-Tetrahydromethanopterin <=> 5,10-Methylenetetrahydromethanopterin + Glycine + H2O (R09099, EC 2.1.2.1). Catalysed by glycine hydroxymethyltransferase: NLG42_17170.
2-Phospho-D-glycerate <=> 3-Phospho-D-glycerate (R01518, EC 5.4.2.12). Catalysed by 2,3-bisphosphoglycerate-independent phosphoglycerate mutase: gpmI (NLG42_08580).

## Modules complete in this genome
Serine biosynthesis, glycerate-3P => serine (M00020)
Formaldehyde assimilation, ribulose monophosphate pathway (M00345)
